A KEGG organism pathway
Organism: Fibrobacter succinogenes (Prokaryotes > Bacteria > Fibrobacterota > Fibrobacter)
The steps and any description are KEGG's general ones. This genome's genes are matched to them by orthology.

Reaction sequence 1 (genes listed for only part of it):
(1) Acetyl-CoA + Oxaloacetate <=> Citrate. Citrate + CoA <=> Acetyl-CoA + H2O + Oxaloacetate (R00351, EC 2.3.3.1). Catalysed by citrate synthase: Fisuc_0654.
(2) Citrate <=> cis-Aconitate. Citrate <=> cis-Aconitate + H2O (R01325, EC 4.2.1.3). Catalysed by aconitate hydratase: Fisuc_0181.
(3) cis-Aconitate <=> Isocitrate. Isocitrate <=> cis-Aconitate + H2O (R01900, EC 4.2.1.3). Catalysed by aconitate hydratase: Fisuc_0181.
(4) Isocitrate => Glyoxylate. Reaction R00479. No gene is listed for this step.
(5) Acetyl-CoA + Glyoxylate => (S)-Malate. Reaction R00472 or R00473 then R10612. No gene is listed for this step.
(6) (S)-Malate <=> Oxaloacetate. (S)-Malate + NAD+ <=> Oxaloacetate + NADH + H+ (R00342, EC 1.1.1.37). Catalysed by malate dehydrogenase: Fisuc_2615.

Further reactions:
- 2-Phosphoglycolate => Glycolate. 2-Phosphoglycolate + H2O <=> Glycolate + Orthophosphate (R01334, EC 3.1.3.18). Catalysed by phosphoglycolate phosphatase: Fisuc_0445.
- Glycine => L-Serine. 5,10-Methylenetetrahydrofolate + Glycine + H2O <=> Tetrahydrofolate + L-Serine (R00945, EC 2.1.2.1). Catalysed by glycine hydroxymethyltransferase: Fisuc_2482.
- L-Glutamate => L-Glutamine. ATP + L-Glutamate + Ammonia <=> ADP + Orthophosphate + L-Glutamine (R00253, EC 6.3.1.2). Catalysed by glutamine synthetase: Fisuc_1120, Fisuc_1816.
- Acetate => Acetyl-CoA. ATP + Acetate + CoA <=> AMP + Diphosphate + Acetyl-CoA (R00235, EC 6.2.1.1). Catalysed by acetyl-CoA synthetase: Fisuc_3031.
- 4-Hydroxy-2-oxoglutarate <=> Pyruvate + Glyoxylate (R00470, EC 4.1.3.42). Catalysed by 2-dehydro-3-deoxyphosphogluconate aldolase / (4S)-4-hydroxy-2-oxoglutarate aldolase: Fisuc_1588.
- N-Formylderivatives => Formate. 10-Formyltetrahydrofolate + H2O <=> Formate + Tetrahydrofolate (R00944, EC 3.5.1.10). Catalysed by formyltetrahydrofolate deformylase: Fisuc_0464.

Compounds on the reference map, across all species:
Oxygen; CO2; Ammonia; Pyruvate; Acetyl-CoA; L-Glutamate; 2-Oxoglutarate; Hydrogen peroxide; Acetate; Oxaloacetate; Glycine; Succinate; Glyoxylate; Formate; L-Glutamine; L-Serine; Succinyl-CoA; Propanoyl-CoA; Glycerone phosphate; Butanoyl-CoA; (S)-Malate; Citrate; Glycolate; Hydroxypyruvate; 3-Phospho-D-glycerate; Oxalate; D-Glycerate; Glycolaldehyde; Isocitrate; Oxalyl-CoA; Acetoacetyl-CoA; cis-Aconitate; meso-Tartaric acid; 2-Phospho-D-glycerate; (S)-Methylmalonyl-CoA; Formyl-CoA; Crotonoyl-CoA; Pentanoyl-CoA; (R,R)-Tartaric acid; Dihydroxyfumarate; 2-Phosphoglycolate; 4-Hydroxy-2-oxoglutarate; 2-Hydroxy-3-oxopropanoate; D-Ribulose 1,5-bisphosphate; (R)-Methylmalonyl-CoA; Ethylene glycol; Mesaconate; 3-Ethylmalate; 3-Oxalomalate; 3-Propylmalate; Formyl phosphate; 2-Hydroxy-3-oxoadipate; 2-Hydroxy-3-oxosuccinate; trans-2,3-Epoxysuccinate; (R)-3-Hydroxybutanoyl-CoA; L-threo-3-Methylaspartate; L-Malyl-CoA; L-erythro-3-Methylmalyl-CoA; 2-Methylfumaryl-CoA; N-Formylderivatives; (2S)-Ethylmalonyl-CoA; (2S)-Methylsuccinyl-CoA; (2R)-Ethylmalonyl-CoA; D-Ribulose 1-phosphate

This pathway is Glyoxylate and dicarboxylate metabolism - Fibrobacter succinogenes.
KEGG pathway fsu00630
Class: Metabolism > Carbohydrate metabolism

Related pathways:
- Glycolysis / Gluconeogenesis; Citrate cycle (TCA cycle); Pentose phosphate pathway; Ascorbate and aldarate metabolism; Fatty acid degradation; Purine metabolism; Alanine, aspartate and glutamate metabolism; Glycine, serine and threonine metabolism; Pyruvate metabolism; Carbon fixation by Calvin cycle; Vitamin B6 metabolism; Nitrogen metabolism
